One subsystem of AGORA2 Anaerofustis stercorihominis DSM 17244, a genome-scale metabolic model of Anaerofustis stercorihominis DSM 17244, version 2.01: 9 reactions and 7 genes.

1. 4-hydroxy-tetrahydrodipicolinate synthase
   L-Aspartate 4-semialdehyde + Pyruvate <-> 4-hydroxy-tetrahydrodipicolinate + H2O + H+  (cytosol)
   Genes: 445971.6.944.peg

2. 4-hydroxy-tetrahydrodipicolinate reductase
   4-hydroxy-tetrahydrodipicolinate + H+ + NADH <-> H2O + NAD+ + 2,3,4,5-Tetrahydrodipicolinate  (cytosol)
   Genes: 445971.6.945.peg

3. L,L-diaminopimelate aminotransferase, EC 2.6.1.83
   LL-2,6-Diaminoheptanedioate + 2-Oxoglutarate <-> L-glutamate + H2O + H+ + 2,3,4,5-Tetrahydrodipicolinate  (cytosol)
   Genes: 445971.6.946.peg

4. L,L-diaminopimelate aminotransferase (irreversible)
   L-glutamate + H2O + H+ + 2,3,4,5-Tetrahydrodipicolinate -> LL-2,6-Diaminoheptanedioate + 2-Oxoglutarate  (cytosol)

5. diaminopimelate epimerase, EC 5.1.1.7
   LL-2,6-Diaminoheptanedioate <-> meso-2,6-Diaminoheptanedioate  (cytosol)

6. N-acetyl-L,L-diaminopimelate deacetylase irreversible
   H2O + N6-Acetyl-LL-2,6-diaminoheptanedioate -> LL-2,6-Diaminoheptanedioate + Acetate  (cytosol)
   Genes: 6666666.58838.peg.1059

7. dihydrodipicolinate synthase, EC 4.3.3.7
   L-Aspartate 4-semialdehyde + Pyruvate -> 2,3-Dihydrodipicolinate + 2 H2O + H+  (cytosol)
   Genes: 6666666.58838.peg.324

8. dihydrodipicolinate reductase (NADPH), EC 1.3.1.26
   2,3-Dihydrodipicolinate + H+ + NADPH -> NADP+ + 2,3,4,5-Tetrahydrodipicolinate  (cytosol)
   Genes: 6666666.58838.peg.325

9. lysine decarboxylase, EC 4.1.1.18
   H+ + L-lysine -> 1,5-Diaminopentane + CO2  (cytosol)
   Genes: 6666666.58838.peg.1229

Genes: 445971.6.946.peg, 445971.6.945.peg, 445971.6.944.peg, 6666666.58838.peg.1059, 6666666.58838.peg.325, 6666666.58838.peg.324, 6666666.58838.peg.1229

Subsystem: Lysine metabolism